MapMan bin: Cell wall organisation > pectin > rhamnogalacturonan II > biosynthesis > 2-keto-3-deoxymanno-octulosonic acid (KDO) biosynthesis > CMP-KDO synthetase
Species: Lotus japonicus
Database: MapMan bin assignment (PLAZA 5.0)
Identifier: 21.3.3.1.2.3
Parent bin: Cell wall organisation > pectin > rhamnogalacturonan II > biosynthesis > 2-keto-3-deoxymanno-octulosonic acid (KDO) biosynthesis

Genes assigned to this bin (3):
- Lj3g0026961
- Lj3g0013472
- Lj3g0002488
